# Protein modification > phosphorylation > TKL kinase superfamily > RLCK-IV kinase

Organism: Arabidopsis thaliana
Source: MapMan bin assignment (Mercator4 X4, Ensembl Plants 39)

Genes assigned to this bin (3):
- CRCK3 (calmodulin-binding receptor-like cytoplasmic kinase 3)
- CRCK1 (calmodulin-binding receptor-like cytoplasmic kinase 1)
- CRCK2 (calmodulin-binding receptor-like cytoplasmic kinase 2)

Identifier: 18.8.1.34
Parent bin: Protein modification > phosphorylation > TKL kinase superfamily
